One subsystem of AGORA2 Virgibacillus senegalensis SK 1, a genome-scale metabolic model of Virgibacillus senegalensis SK 1, version 2.01: 20 reactions and 7 genes.

1. S-adenosylmethione:2-demthylmenaquinone methyltransferase (menaquinone 8)
   2-Demethylmenaquinone 8 + S-Adenosyl-L-methionine -> S-Adenosyl-L-homocysteine + H+ + Menaquinone 8  (cytosol)
   Genes: BN1067_RS18110

2. 2-heptaprenyl-1,4-naphthoquinone methyltransferase (EC 2.1.1.163), EC 2.1.1.-
   S-Adenosyl-L-methionine + Demethylphylloquinone <-> S-Adenosyl-L-homocysteine + H+ + phylloquinone  (cytosol)
   Genes: BN1067_RS18110

3. Chorismate pyruvate lyase, EC 4.1.3.40
   chorismate -> 4-hydroxybenzoate + Pyruvate  (cytosol)

4. Hydroxybenzoate octaprenyltransferase, EC 2.5.1.39
   4-hydroxybenzoate + all-trans-Octaprenyl diphosphate -> 3-Octaprenyl-4-hydroxybenzoate + Diphosphate  (cytosol)

5. Octaprenyl-hydroxybenzoate decarboxylase, EC 4.1.1.-
   3-Octaprenyl-4-hydroxybenzoate + H+ -> 2-Octaprenylphenol + CO2  (cytosol)

6. 2-Octaprenylphenol hydroxylase (anaerobic)
   2-Octaprenylphenol + 2 ATP + 3 H2O + NAD+ -> 2-Octaprenyl-6-hydroxyphenol + 2 ADP + 3 H+ + NADH + 2 phosphate  (cytosol)

7. 2-octaprenyl-6-hydroxyphenol methylase, EC 2.1.1.222, 2.1.1.64
   2-Octaprenyl-6-hydroxyphenol + S-Adenosyl-L-methionine -> 2-Octaprenyl-6-methoxyphenol + S-Adenosyl-L-homocysteine + H+  (cytosol)

8. 2-octaprenyl-6-methoxyphenol hydroxylase (anaerobic), EC 1.14.13.-
   2-Octaprenyl-6-methoxyphenol + 2 ATP + 3 H2O + NAD+ -> 2-Octaprenyl-6-methoxy-1,4-benzoquinol + 2 ADP + 3 H+ + NADH + 2 phosphate  (cytosol)

9. 2-Octaprenyl-6-methoxy-benzoquinol methylase, EC 2.1.1.201
   2-Octaprenyl-6-methoxy-1,4-benzoquinol + S-Adenosyl-L-methionine -> 2-Octaprenyl-3-methyl-6-methoxy- 1,4-benzoquinol + S-Adenosyl-L-homocysteine + H+  (cytosol)

10. 2-Octaprenyl-3-methyl-6-methoxy-1,4-benzoquinol hydroxylase (anaerobic), EC 1.14.13.-
   2-Octaprenyl-3-methyl-6-methoxy- 1,4-benzoquinol + 2 ATP + 3 H2O + NAD+ -> 2-Octaprenyl-3-methyl-5-hydroxy-6-methoxy-1,4-benzoquinol + 2 ADP + 3 H+ + NADH + 2 phosphate  (cytosol)

11. 3-Dimethylubiquinonol 3-methyltransferase, EC 2.1.1.64
   2-Octaprenyl-3-methyl-5-hydroxy-6-methoxy-1,4-benzoquinol + S-Adenosyl-L-methionine -> S-Adenosyl-L-homocysteine + H+ + Ubiquinol-8  (cytosol)

12. isochorismate synthase, EC 5.4.99.6
   chorismate <-> Isochorismate  (cytosol)
   Genes: BN1067_RS10490 or BN1067_RS10490

13. 2-succinyl-5-enolpyruvyl-6-hydroxy-3-cyclohexene-1-carboxylic-acid synthase, EC 2.2.1.9
   2-Oxoglutarate + H+ + Isochorismate -> 2-Succinyl-5-enolpyruvyl-6-hydroxy-3-cyclohexene-1-carboxylate + CO2  (cytosol)
   Genes: BN1067_RS10495

14. 2-succinyl-6-hydroxy-2,4-cyclohexadiene-1-carboxylate synthase, EC 4.2.99.20
   2-Succinyl-5-enolpyruvyl-6-hydroxy-3-cyclohexene-1-carboxylate -> 2-Succinyl-6-hydroxy-2,4-cyclohexadiene-1-carboxylate + Pyruvate  (cytosol)
   Genes: BN1067_RS10500

15. O-succinylbenzoate-CoA synthase, EC 4.2.1.-
   2-Succinyl-6-hydroxy-2,4-cyclohexadiene-1-carboxylate -> H2O + o-Succinylbenzoate  (cytosol)
   Genes: BN1067_RS06330

16. o-succinylbenzoate-CoA ligase, EC 6.2.1.26
   ATP + CoA + o-Succinylbenzoate -> AMP + Diphosphate + O-Succinylbenzoyl-CoA  (cytosol)
   Genes: BN1067_RS10535

17. 1,4-dihydroxy-2-naphthoyl-CoA synthase
   H+ + O-Succinylbenzoyl-CoA -> 1,4-Dihydroxy-2-naphthoyl-CoA + H2O  (cytosol)
   Genes: BN1067_RS10505

18. naphthoate synthase, EC 4.1.3.36
   O-Succinylbenzoyl-CoA -> CoA + 1,4-Dihydroxy-2-naphthoate  (cytosol)
   Genes: BN1067_RS10505

19. 1,4-dihydroxy-2-naphthoate octaprenyltransferase, EC 2.5.1.74
   1,4-Dihydroxy-2-naphthoate + H+ + all-trans-Octaprenyl diphosphate -> 2-Demethylmenaquinol 8 + CO2 + Diphosphate  (cytosol)

20. S-adenosylmethione:2-demthylmenaquinole methyltransferase (menaquinone 8), EC 2.1.1.163
   2-Demethylmenaquinol 8 + S-Adenosyl-L-methionine -> S-Adenosyl-L-homocysteine + H+ + Menaquinol 8  (cytosol)

Subsystem: Ubiquinone and other terpenoid-quinone biosynthesis